CTP biosynthesis via salvage pathway in Congregibacter litoralis KT71

Class: Pyrimidine metabolism. Proteins placed by automatic annotation (unreviewed entries).

Sub-pathway: CTP from cytidine
Step 1 of 3: uridine/cytidine kinase (EC 2.7.1.48). Genes: KT71_16831 (A4A3T1)
  cytidine + ATP = CMP + ADP + H(+) [RHEA:24674]
  uridine + ATP = UMP + ADP + H(+) [RHEA:16825]
